Glycine biosynthesis in Gracilinema caldarium DSM 7334

Class: Amino-acid biosynthesis. Proteins placed by automatic annotation (unreviewed entries).

Sub-pathway: glycine from L-serine
Step 1 of 1: glycine hydroxymethyltransferase (EC 2.1.2.1). Genes: glyA (Spica_0118, F8EYC7)
  (6R)-5,10-methylene-5,6,7,8-tetrahydrofolate + glycine + H2O = (6S)-5,6,7,8-tetrahydrofolate + L-serine [RHEA:15481]
